A KEGG organism pathway
Organism: Metabacillus rhizosphaerae (Prokaryotes > Bacteria > Bacilli > Metabacillus)
Derived from the reference map by orthology, which does not show that the pathway is active here.

[Reaction sequence 1]
Step 1: Sulfate <=> Adenylyl sulfate. ATP + Sulfate <=> Diphosphate + Adenylyl sulfate (R00529, EC 2.7.7.4). Catalysed by sulfate adenylyltransferase: sat (WCV66_20125), sat (WCV66_25495).
Step 2: Adenylyl sulfate => 3'-Phosphoadenylyl sulfate. ATP + Adenylyl sulfate <=> ADP + 3'-Phosphoadenylyl sulfate (R00509, EC 2.7.1.25). Catalysed by adenylylsulfate kinase: cysC (WCV66_20120), cysC (WCV66_25500).
Step 3: 3'-Phosphoadenylyl sulfate => Sulfite. Thioredoxin + 3'-Phosphoadenylyl sulfate <=> Thioredoxin disulfide + Sulfite + Adenosine 3',5'-bisphosphate (R02021, EC 1.8.4.8). Catalysed by phosphoadenosine phosphosulfate reductase: WCV66_20135.
Step 4: Sulfite <=> Hydrogen sulfide. Hydrogen sulfide + 3 NADP+ + 3 H2O <=> Sulfite + 3 NADPH + 3 H+ (R00858, EC 1.8.1.2). Catalysed by sulfite reductase (NADPH) flavoprotein alpha-component: WCV66_22510; sulfite reductase (NADPH) hemoprotein beta-component: cysI (WCV66_22505).

[Reaction sequence 2]
Step 1: L-Serine => O-Acetyl-L-serine. L-Serine + Acetyl-CoA <=> O-Acetyl-L-serine + CoA (R00586, EC 2.3.1.30). Catalysed by serine O-acetyltransferase: cysE (WCV66_02895).
Step 2: O-Acetyl-L-serine + Hydrogen sulfide => L-Cysteine. O-Acetyl-L-serine + Hydrogen sulfide <=> L-Cysteine + Acetate (R00897, EC 2.5.1.47). Catalysed by cysteine synthase: cysK (WCV66_03075).

[Further reactions]
- Thiosulfate => Tetrathionate. 2 Thiosulfate + Decylubiquinone <=> Tetrathionate + Decylubiquinol (R07177, EC 1.8.5.2). Catalysed by thiosulfate dehydrogenase (quinone) large subunit: WCV66_15035.
- 3'-Phosphoadenylyl sulfate => Adenylyl sulfate. 3'-Phosphoadenylyl sulfate + H2O <=> Adenylyl sulfate + Orthophosphate (R00508, EC 3.1.3.7). Catalysed by bifunctional oligoribonuclease and PAP phosphatase NrnA: WCV66_10635.
- O-Succinyl-L-homoserine + Hydrogen sulfide => Succinate + L-Homocysteine. O-Succinyl-L-homoserine + Hydrogen sulfide <=> L-Homocysteine + Succinate (R01288, EC 2.5.1.48). Catalysed by cystathionine gamma-synthase: WCV66_25405.
- Thiosulfate => Sulfite. Thiosulfate + Cyanide ion <=> Sulfite + Thiocyanate (R01931, EC 2.8.1.1). Catalysed by thiosulfate/3-mercaptopyruvate sulfurtransferase: WCV66_16210.
- L-Homoserine => O-Succinyl-L-homoserine. Succinyl-CoA + L-Homoserine <=> CoA + O-Succinyl-L-homoserine (R01777, EC 2.3.1.46). Catalysed by homoserine O-succinyltransferase/O-acetyltransferase: metA (WCV66_13890).
- Alkanesulfonate => Sulfite. Alkanesulfonate + Reduced FMN + Oxygen <=> Aldehyde + FMN + Sulfite + H2O (R07210, EC 1.14.14.5). Catalysed by FMN reductase: ssuE (WCV66_09235).
- Methanesulfonic acid => Sulfite. Methanesulfonic acid + Reduced FMN + Oxygen <=> FMN + Sulfite + H2O + Formaldehyde (R10206, EC 1.14.14.34, 1.14.14.5). Catalysed by FMN reductase: ssuE.

[Other genes on the map]
- WCV66_09265: aliphatic sulfonate ABC transporter substrate-binding protein [K15553]
- WCV66_25415: aliphatic sulfonate ABC transporter substrate-binding protein [K15553]
- WCV66_09260: ABC transporter permease [K15554]
- WCV66_25420: ABC transporter permease [K15554]
- WCV66_09255: ABC transporter ATP-binding protein [K15555; EC 7.6.2.14]
- WCV66_25425: ABC transporter ATP-binding protein [K15555; EC 7.6.2.14]

This pathway is Sulfur metabolism - Metabacillus rhizosphaerae.
KEGG pathway mrl00920
Class: Metabolism > Energy metabolism

[Modules complete in this genome]
- Cysteine biosynthesis, serine => cysteine (M00021)
- Assimilatory sulfate reduction, sulfate => H2S (M00176)
